Lipoprotein biosynthesis (signal peptide cleavage) in Zhongshania aliphaticivorans

Class: Protein modification. Proteins placed by automatic annotation (unreviewed entries).

Other members. Genes: lspA (IHBHHGIJ_03094, A0A5S9PXS2)
